MapMan bin: Lipid metabolism > lipid degradation > phospholipase activities > phospholipase A1 activities > phospholipase A1 (PC-PLA1)
Species: Miscanthus sinensis
Database: MapMan bin assignment (PLAZA 5.0)
Identifier: 5.7.2.1.1
Parent bin: Lipid metabolism > lipid degradation > phospholipase activities > phospholipase A1 activities

Genes assigned to this bin (29):
Misin10G018100, Misin19G050700, Misin16G005000, Misin07G177300, Misin05G040800, Misin05G232400, Misin06G205000, Misin16G005300, Misin17G250200, Misin06G205300, Misin05G232900, Misin07G430100, Misin17G174600, Misin05G232800, Misin02G270100, Misin16G242800, Misin16G128900, Misin17G250300, Misin17G128600, MisinT428900, Misin16G005100, Misin08G227500, Misin09G021100, Misin06G205400, Misin09G148400,
Misin06G243300, Misin08G042500, Misin05G258700, Misin17G022900
